A KEGG organism pathway
Organism: Chloroflexus aggregans (Prokaryotes > Bacteria > Chloroflexota > Chloroflexus)
The steps and any description are KEGG's general ones. This genome's genes are matched to them by orthology.

Reaction sequence 1:
(1) UMP <=> UDP. ATP + UMP <=> ADP + UDP (R00158, EC 2.7.4.22). Catalysed by uridylate kinase: Cagg_0527.
(2) UDP <=> UTP. ATP + UDP <=> ADP + UTP (R00156, EC 2.7.4.6). Catalysed by nucleoside-diphosphate kinase: Cagg_2814.
(3) UTP => CTP. ATP + UTP + Ammonia <=> ADP + Orthophosphate + CTP (R00571, EC 6.3.4.2). Catalysed by CTP synthase: Cagg_1743. Alternatively: ATP + UTP + L-Glutamine + H2O <=> ADP + Orthophosphate + CTP + L-Glutamate (R00573, EC 6.3.4.2). Catalysed by CTP synthase: Cagg_1743.
(4) CTP <=> CDP. ATP + CDP <=> ADP + CTP (R00570, EC 2.7.4.6). Catalysed by nucleoside-diphosphate kinase: Cagg_2814.

Reaction sequence 2:
(1) ADP => dADP. dADP + Thioredoxin disulfide + H2O <=> Thioredoxin + ADP (R02017, EC 1.17.4.1). Catalysed by ribonucleoside-diphosphate reductase alpha chain: Cagg_2767; ribonucleoside-diphosphate reductase beta chain: Cagg_1023.
(2) dADP => dATP. ATP + dADP <=> ADP + dATP (R01137, EC 2.7.4.6). Catalysed by nucleoside-diphosphate kinase: Cagg_2814.
(3) New starting compound: GDP => dGDP. dGDP + Thioredoxin disulfide + H2O <=> GDP + Thioredoxin (R02019, EC 1.17.4.1). Catalysed by ribonucleoside-diphosphate reductase alpha chain: Cagg_2767; ribonucleoside-diphosphate reductase beta chain: Cagg_1023.
(4) dGDP => dGTP. ATP + dGDP <=> ADP + dGTP (R01857, EC 2.7.4.6). Catalysed by nucleoside-diphosphate kinase: Cagg_2814.
(5) New starting compound: CDP => dCDP. dCDP + Thioredoxin disulfide + H2O <=> Thioredoxin + CDP (R02024, EC 1.17.4.1). Catalysed by ribonucleoside-diphosphate reductase alpha chain: Cagg_2767; ribonucleoside-diphosphate reductase beta chain: Cagg_1023.
(6) dCDP <=> dCTP. ATP + dCDP <=> ADP + dCTP (R02326, EC 2.7.4.6). Catalysed by nucleoside-diphosphate kinase: Cagg_2814.
(7) New starting compound: UDP => dUDP. dUDP + Thioredoxin disulfide + H2O <=> Thioredoxin + UDP (R02018, EC 1.17.4.1). Catalysed by ribonucleoside-diphosphate reductase alpha chain: Cagg_2767; ribonucleoside-diphosphate reductase beta chain: Cagg_1023.
(8) dUDP <=> dUTP. ATP + dUDP <=> ADP + dUTP (R02331, EC 2.7.4.6). Catalysed by nucleoside-diphosphate kinase: Cagg_2814.

Reaction sequence 3 (genes listed for only part of it):
(1) L-Glutamine => Carbamoyl phosphate. 2 ATP + L-Glutamine + HCO3- + H2O <=> 2 ADP + Orthophosphate + L-Glutamate + Carbamoyl phosphate (R00575, EC 6.3.5.5). Catalysed by carbamoyl-phosphate synthase large subunit: Cagg_2456; carbamoyl-phosphate synthase small subunit: Cagg_2643.
(2) Carbamoyl phosphate => N-Carbamoyl-L-aspartate. Carbamoyl phosphate + L-Aspartate <=> Orthophosphate + N-Carbamoyl-L-aspartate (R01397, EC 2.1.3.2). Catalysed by aspartate carbamoyltransferase catalytic subunit: Cagg_3361.
(3) N-Carbamoyl-L-aspartate <=> (S)-Dihydroorotate. Reaction R01993. No gene is listed for this step.
(4) (S)-Dihydroorotate <=> Orotate. (S)-Dihydroorotate + Fumarate <=> Orotate + Succinate (R01867, EC 1.3.98.1). Catalysed by dihydroorotate dehydrogenase (fumarate): Cagg_2635. Alternatively: (S)-Dihydroorotate + Quinone <=> Orotate + Hydroquinone (R01868, EC 1.3.5.2). Catalysed by dihydroorotate dehydrogenase: Cagg_3837. Alternatively: (S)-Dihydroorotate + NAD+ <=> Orotate + H+ + NADH (R01869, EC 1.3.1.14). Catalysed by dihydroorotate dehydrogenase electron transfer subunit: Cagg_3057; dihydroorotate dehydrogenase (NAD+) catalytic subunit: Cagg_3055.
(5) Orotate + 5-Phospho-alpha-D-ribose 1-diphosphate <=> Orotidine 5'-phosphate. Orotidine 5'-phosphate + Diphosphate <=> Orotate + 5-Phospho-alpha-D-ribose 1-diphosphate (R01870, EC 2.4.2.10). Catalysed by orotate phosphoribosyltransferase: Cagg_3840.
(6) Orotidine 5'-phosphate => UMP. Orotidine 5'-phosphate <=> UMP + CO2 (R00965, EC 4.1.1.23). Catalysed by orotidine-5'-phosphate decarboxylase: Cagg_3839.

Reaction sequence 4 (genes listed for only part of it):
(1) UDP => dUDP. Reaction R02018 (Cagg_2767, Cagg_1023), as in step 7 of reaction sequence 2.
(2) dUDP <=> dUTP. Reaction R02331 (Cagg_2814), as in step 8 of reaction sequence 2.
(3) dUTP => dUMP. Reaction R02100. No gene is listed for this step.
(4) dUMP => dTMP. Reaction R02101 or R06613. No gene is listed for this step.
(5) dTMP => dTDP. ATP + dTMP <=> ADP + dTDP (R02094, EC 2.7.4.9). Catalysed by dTMP kinase: Cagg_2940.
(6) dTDP <=> dTTP. ATP + dTDP <=> ADP + dTTP (R02093, EC 2.7.4.6). Catalysed by nucleoside-diphosphate kinase: Cagg_2814.

Further reactions:
- Uracil => UMP. UMP + Diphosphate <=> Uracil + 5-Phospho-alpha-D-ribose 1-diphosphate (R00966, EC 2.4.2.9). Catalysed by uracil phosphoribosyltransferase: Cagg_2169; pyrimidine operon attenuation protein / uracil phosphoribosyltransferase: Cagg_3362.
- UMP => Uridine. UMP + H2O <=> Uridine + Orthophosphate (R00963, EC 3.1.3.5). Catalysed by 5'/3'-nucleotidase: Cagg_0852; 5'-nucleotidase / UDP-sugar diphosphatase: Cagg_0631.
- Uridine => UMP. ATP + Uridine <=> ADP + UMP (R00964, EC 2.7.1.48). Catalysed by uridine kinase: Cagg_1385.
- Uracil <=> Pseudouridine 5'-phosphate. Uracil + D-Ribose 5-phosphate <=> Pseudouridine 5'-phosphate + H2O (R01055, EC 4.2.1.70). Catalysed by pseudouridylate synthase: Cagg_2613.
- Uridine => UMP. UTP + Uridine <=> UDP + UMP (R00967). Catalysed by uridine kinase: Cagg_1385.
- Uridine => UMP. GTP + Uridine <=> GDP + UMP (R00968, EC 2.7.1.48). Catalysed by uridine kinase: Cagg_1385.
- Uridine => UMP. ITP + Uridine <=> IDP + UMP (R00970). Catalysed by uridine kinase: Cagg_1385.
- Uridine <=> Uracil. Uridine + Orthophosphate <=> Uracil + alpha-D-Ribose 1-phosphate (R01876, EC 2.4.2.2). Catalysed by pyrimidine-nucleoside phosphorylase: Cagg_3238.
- Uridine => UMP. dGTP + Uridine <=> dGDP + UMP (R01880). Catalysed by uridine kinase: Cagg_1385.
- Uridine => UMP. dTTP + Uridine <=> dTDP + UMP (R02097). Catalysed by uridine kinase: Cagg_1385.
- Uridine => UMP. dCTP + Uridine <=> dCDP + UMP (R02327). Catalysed by uridine kinase: Cagg_1385.
- Uridine => UMP. dUTP + Uridine <=> dUDP + UMP (R02332). Catalysed by uridine kinase: Cagg_1385.
- dUMP => dUDP. ATP + dUMP <=> ADP + dUDP (R02098, EC 2.7.4.9). Catalysed by dTMP kinase: Cagg_2940.
- dUMP => Deoxyuridine. dUMP + H2O <=> Deoxyuridine + Orthophosphate (R02102, EC 3.1.3.5). Catalysed by 5'/3'-nucleotidase: Cagg_0852; 5'-nucleotidase / UDP-sugar diphosphatase: Cagg_0631.
- Deoxyuridine => dUMP. ATP + Deoxyuridine <=> ADP + dUMP (R02099, EC 2.7.1.21). Catalysed by thymidine kinase: Cagg_3082.
- Deoxyuridine <=> Uracil. Deoxyuridine + Orthophosphate <=> Uracil + 2-Deoxy-D-ribose 1-phosphate (R02484, EC 2.4.2.2). Catalysed by pyrimidine-nucleoside phosphorylase: Cagg_3238.
- dTMP => Thymidine. dTMP + H2O <=> Thymidine + Orthophosphate (R01569, EC 3.1.3.5). Catalysed by 5'/3'-nucleotidase: Cagg_0852; 5'-nucleotidase / UDP-sugar diphosphatase: Cagg_0631.
- Thymidine => dTMP. ATP + Thymidine <=> ADP + dTMP (R01567, EC 2.7.1.21). Catalysed by thymidine kinase: Cagg_3082.
- Thymidine <=> Thymine + 2-Deoxy-D-ribose 1-phosphate. Thymidine + Orthophosphate <=> Thymine + 2-Deoxy-D-ribose 1-phosphate (R01570, EC 2.4.2.2). Catalysed by pyrimidine-nucleoside phosphorylase: Cagg_3238.
- dTTP => dTMP. dTTP + H2O <=> dTMP + Diphosphate (R11323, EC 3.6.1.-). Catalysed by nucleoside triphosphate pyrophosphatase: Cagg_2360.
- UTP => UMP. UTP + H2O <=> UMP + Diphosphate (R00662, EC 3.6.1.-). Catalysed by nucleoside triphosphate pyrophosphatase: Cagg_2360.
- CTP => CMP. CTP + H2O <=> CMP + Diphosphate (R00515, EC 3.6.1.-). Catalysed by nucleoside triphosphate pyrophosphatase: Cagg_2360.
- Cytosine <=> Cytidine. Cytidine + Orthophosphate <=> Cytosine + alpha-D-Ribose 1-phosphate (R02296, EC 2.4.2.2). Catalysed by pyrimidine-nucleoside phosphorylase: Cagg_3238.
- Cytidine => CMP. ATP + Cytidine <=> ADP + CMP (R00513, EC 2.7.1.48). Catalysed by uridine kinase: Cagg_1385.
- CMP => Cytidine. CMP + H2O <=> Cytidine + Orthophosphate (R00511, EC 3.1.3.5). Catalysed by 5'/3'-nucleotidase: Cagg_0852; 5'-nucleotidase / UDP-sugar diphosphatase: Cagg_0631.
- Cytidine => CMP. UTP + Cytidine <=> UDP + CMP (R00516). Catalysed by uridine kinase: Cagg_1385.
- CMP <=> CDP. ATP + CMP <=> ADP + CDP (R00512, EC 2.7.4.25). Catalysed by CMP/dCMP kinase: Cagg_1668.
- dCMP => Deoxycytidine. dCMP + H2O <=> Deoxycytidine + Orthophosphate (R01664, EC 3.1.3.5). Catalysed by 5'/3'-nucleotidase: Cagg_0852; 5'-nucleotidase / UDP-sugar diphosphatase: Cagg_0631.
- dCMP <=> dCDP. ATP + dCMP <=> ADP + dCDP (R01665, EC 2.7.4.25). Catalysed by CMP/dCMP kinase: Cagg_1668.
- 2'-Deoxy-5-hydroxymethylcytidine-5'-diphosphate => 2'-Deoxy-5-hydroxymethylcytidine-5'-triphosphate. 2'-Deoxy-5-hydroxymethylcytidine-5'-diphosphate + ATP <=> 2'-Deoxy-5-hydroxymethylcytidine-5'-triphosphate + ADP (R00139, EC 2.7.4.6). Catalysed by nucleoside-diphosphate kinase: Cagg_2814.
- Deoxycytidine => Deoxyuridine. Deoxycytidine + H2O <=> Deoxyuridine + Ammonia (R02485, EC 3.5.4.5). Catalysed by cytidine deaminase: Cagg_1469.
- dCTP => dUTP. dCTP + H2O <=> dUTP + Ammonia (R02325, EC 3.5.4.13). Catalysed by dCTP deaminase: Cagg_2446.
- Cytidine => CMP. GTP + Cytidine <=> GDP + CMP (R00517, EC 2.7.1.48). Catalysed by uridine kinase: Cagg_1385.
- Cytidine => CMP. dATP + Cytidine <=> dADP + CMP (R01548). Catalysed by uridine kinase: Cagg_1385.
- Cytidine => Uridine. Cytidine + H2O <=> Uridine + Ammonia (R01878, EC 3.5.4.5). Catalysed by cytidine deaminase: Cagg_1469.
- Cytidine => CMP. dGTP + Cytidine <=> dGDP + CMP (R02091). Catalysed by uridine kinase: Cagg_1385.
- Cytidine => CMP. dCTP + Cytidine <=> dCDP + CMP (R02371). Catalysed by uridine kinase: Cagg_1385.
- Cytidine => CMP. dUTP + Cytidine <=> dUDP + CMP (R02372). Catalysed by uridine kinase: Cagg_1385.
- 3'-UMP => Uridine. 3'-UMP + H2O <=> Uridine + Orthophosphate (R01877, EC 3.1.3.6). Catalysed by 5'/3'-nucleotidase: Cagg_0852.
- 3'-CMP => Cytidine. 3'-CMP + H2O <=> Cytidine + Orthophosphate (R02370, EC 3.1.3.6). Catalysed by 5'/3'-nucleotidase: Cagg_0852.

The pathway described above: Pyrimidine metabolism - Chloroflexus aggregans
KEGG pathway cag00240
Class: Metabolism > Nucleotide metabolism

Modules complete in this genome:
- Pyrimidine ribonucleotide biosynthesis, UMP => UDP/UTP,CDP/CTP (M00052)
- Deoxyribonucleotide biosynthesis, ADP/GDP/CDP/UDP => dATP/dGTP/dCTP/dUTP (M00053)
